Pathway: Pantothenate and CoA biosynthesis - Thauera humireducens Piv1
KEGG pathway thau00770
Organism: Thauera humireducens Piv1 (Prokaryotes > Bacteria > Betaproteobacteria > Thauera)
Projected from a reference pathway through KEGG orthologs, so not all of it need apply to this organism.
Class: Metabolism > Metabolism of cofactors and vitamins

[Coenzyme A biosynthesis, pantothenate => CoA (module M00120, complete in this genome)]
1. Pantothenate => D-4'-Phosphopantothenate. ATP + Pantothenate <=> ADP + D-4'-Phosphopantothenate (R03018, EC 2.7.1.33). Catalysed by type III pantothenate kinase: coaX (C4PIVTH_1826).
2. D-4'-Phosphopantothenate => (R)-4'-Phosphopantothenoyl-L-cysteine. CTP + D-4'-Phosphopantothenate + L-Cysteine <=> CMP + Diphosphate + (R)-4'-Phosphopantothenoyl-L-cysteine (R04231, EC 6.3.2.5). Catalysed by phosphopantothenoylcysteine decarboxylase / phosphopantothenate---cysteine ligase: dfp (C4PIVTH_0308).
3. (R)-4'-Phosphopantothenoyl-L-cysteine => Pantetheine 4'-phosphate. (R)-4'-Phosphopantothenoyl-L-cysteine <=> Pantetheine 4'-phosphate + CO2 (R03269, EC 4.1.1.36). Catalysed by phosphopantothenoylcysteine decarboxylase / phosphopantothenate---cysteine ligase: dfp.
4. Pantetheine 4'-phosphate <=> Dephospho-CoA. ATP + Pantetheine 4'-phosphate <=> Diphosphate + Dephospho-CoA (R03035, EC 2.7.7.3). Catalysed by pantetheine-phosphate adenylyltransferase: coaD (C4PIVTH_1864).
5. Dephospho-CoA => CoA. ATP + Dephospho-CoA <=> ADP + CoA (R00130, EC 2.7.1.24). Catalysed by dephospho-CoA kinase: coaE (C4PIVTH_1823).

[Pantothenate biosynthesis, valine/L-aspartate => pantothenate (module M00119, partly present)]
1. L-Valine <=> 3-Methyl-2-oxobutanoic acid. L-Valine + 2-Oxoglutarate <=> 3-Methyl-2-oxobutanoic acid + L-Glutamate (R01214, EC 2.6.1.42). Catalysed by branched-chain amino acid aminotransferase: ilvE (C4PIVTH_0356).
2. 3-Methyl-2-oxobutanoic acid => 2-Dehydropantoate. 5,10-Methylenetetrahydrofolate + 3-Methyl-2-oxobutanoic acid + H2O <=> Tetrahydrofolate + 2-Dehydropantoate (R01226, EC 2.1.2.11). Catalysed by 3-methyl-2-oxobutanoate hydroxymethyltransferase: panB (C4PIVTH_2514).
3. 2-Dehydropantoate <=> (R)-Pantoate. (R)-Pantoate + NADP+ <=> 2-Dehydropantoate + NADPH + H+ (R02472, EC 1.1.1.169). Catalysed by 2-dehydropantoate 2-reductase: C4PIVTH_2450.
4. New starting compound: L-Aspartate => beta-Alanine. Reaction R00489. No gene is listed for this step.
5. (R)-Pantoate + beta-Alanine => Pantothenate. ATP + (R)-Pantoate + beta-Alanine <=> AMP + Diphosphate + Pantothenate (R02473, EC 6.3.2.1). Catalysed by pantoate--beta-alanine ligase: panC (C4PIVTH_2513).

[Further reactions]
  CoA + Apo-[acyl-carrier protein] => Acyl-carrier protein + Adenosine 3',5'-bisphosphate. CoA + Apo-[acyl-carrier protein] <=> Adenosine 3',5'-bisphosphate + Acyl-carrier protein (R01625, EC 2.7.8.7). Catalysed by holo-[acyl-carrier protein] synthase: acpS (C4PIVTH_3942).
  Acyl-carrier protein => Pantetheine 4'-phosphate + Apo-[acyl-carrier protein]. Acyl-carrier protein + H2O <=> Pantetheine 4'-phosphate + Apo-[acyl-carrier protein] (R01623, EC 3.1.4.14). Catalysed by acyl carrier protein phosphodiesterase: C4PIVTH_0390.
  Pyruvate => (S)-2-Acetolactate. (S)-2-Acetolactate + CO2 <=> 2 Pyruvate (R00226, EC 2.2.1.6). Catalysed by acetolactate synthase I/II/III large subunit: ilvB (C4PIVTH_0189), ilvI (C4PIVTH_2506); acetolactate synthase I/III small subunit: ilvN (C4PIVTH_0188), ilvH (C4PIVTH_2505).
  (S)-2-Acetolactate => (R)-2,3-Dihydroxy-3-methylbutanoate. (R)-2,3-Dihydroxy-3-methylbutanoate + NADP+ <=> (S)-2-Acetolactate + NADPH + H+ (R04439, EC 1.1.1.86). Catalysed by ketol-acid reductoisomerase: ilvC (C4PIVTH_2504).
  (R)-2,3-Dihydroxy-3-methylbutanoate => 3-Methyl-2-oxobutanoic acid. (R)-2,3-Dihydroxy-3-methylbutanoate <=> 3-Methyl-2-oxobutanoic acid + H2O (R04441, EC 4.2.1.9). Catalysed by dihydroxy-acid dehydratase: ilvD (C4PIVTH_1925).
  3-Ureidopropionate => beta-Alanine. 3-Ureidopropionate + H2O <=> beta-Alanine + CO2 + Ammonia (R00905, EC 3.5.1.6). Catalysed by beta-ureidopropionase / N-carbamoyl-L-amino-acid hydrolase: C4PIVTH_2722.
  Pantetheine => Pantetheine 4'-phosphate. ATP + Pantetheine <=> ADP + Pantetheine 4'-phosphate (R02971, EC 2.7.1.33). Catalysed by type III pantothenate kinase: coaX.
  N-((R)-Pantothenoyl)-L-cysteine => (R)-4'-Phosphopantothenoyl-L-cysteine. ATP + N-((R)-Pantothenoyl)-L-cysteine <=> ADP + (R)-4'-Phosphopantothenoyl-L-cysteine (R04391, EC 2.7.1.33). Catalysed by type III pantothenate kinase: coaX.

[Modules complete in this genome]
  Valine/isoleucine biosynthesis, pyruvate => valine / 2-oxobutanoate => isoleucine (M00019)
  Coenzyme A biosynthesis, pantothenate => CoA (M00120)
